Bacterial invasion of epithelial cells - Xiphophorus hellerii (green swordtail)
KEGG pathway xhe05100
Organism: Xiphophorus hellerii (green swordtail) (Eukaryotes > Animals > Fishes > other Teleostei)
Genes are placed on KEGG's reference pathway by orthology. The organism may not use every step.
Class: Human Diseases > Infectious disease: bacterial

[Interactions and regulation (reference wiring, genes placed by orthology)]
  116712570 [CDH1] group (116712570 [CDH1], 116712572 [CDH1], 116712573 [CDH1], 116712576 [CDH1], 116725087 [CDH1]) activates ctnnb1/116731154 [CTNNB1].
  ctnnb1/116731154 [CTNNB1] is linked to ctnna1/ctnna2 and arhgap10 (relation type not given).
  arhgap10 activates actb1/actb2/116730197 [ACTB_G1].
  cbl/116728232 [CBL] ubiquitinates met.
  met phosphorylates gab1/116732462 [GAB1].
  gab1/116732462 [GAB1] activates pik3r2 group (pik3r2, pik3r1, pik3cb, 116721141 [PIK3R1_2_3], 116725368 [PIK3R1_2_3], 116725779 [PIK3R1_2_3], 116729846 [PIK3R1_2_3], 116721571 [PIK3CA_B_D], 116725670 [PIK3CA_B_D], 116726004 [PIK3CA_B_D], 116726019 [PIK3CA_B_D], 116732481 [PIK3CA_B_D]) and crkl/crk/116728498 [CRK].
  pik3r2 group activates cdc42l group (cdc42l, 116710286 [CDC42], 116731340 [CDC42], 116733855 [CDC42], 116734805 [CDC42]).
  cdc42l group activates wasla/116711141 [WASL]/116736418 [WASL].
  wasla/116711141 [WASL]/116736418 [WASL] activates actr2b group (actr2b, actr3b, arpc5b, arpc4l, arpc4, arpc3, arpc1b, arpc1a, arpc2, 116732550 [ACTR2], 116716089 [ACTR3], 116723131 [ACTR3], 116722099 [ARPC5], 116735424 [ARPC1A_B]).
  actr2b group activates actb1/actb2/116730197 [ACTB_G1].
  crkl/crk/116728498 [CRK] activates dock1.
  dock1 activates rac1b group (rac1b, 116727627 [RAC1], 116727628 [RAC1], 116727629 [RAC1], 116727630 [RAC1]).
  rac1b group activates wasf1/wasf2.
  wasf1/wasf2 activates actr2b group.
  src/116710147 [SRC] activates cttn/hcls1.
  cttn/hcls1 activates dnm3b group (dnm3b, dnm1a, dnm3a, dnm2b, dnm2a).
  fn1a/116718246 [FN1] activates itga5 group (itga5, itgb1a, 116712897 [ITGA5], 116716709 [ITGA5], 116716712 [ITGA5]).
  itga5 group activates ilk.
  ilk phosphorylates pxn/116729323 [PXN].
  pxn/116729323 [PXN] activates actb1/actb2/116730197 [ACTB_G1].
  bcar1 phosphorylates pxn/116729323 [PXN].
  elmo1/elmo2/elmo3 activates dock1.
  rhoab group (rhoab, 116710292 [RHOA], 116721484 [RHOA], 116722123 [RHOA], 116722128 [RHOA]) activates actb1/actb2/116730197 [ACTB_G1].
  116713212 [VCL]/116727171 [VCL] activates actb1/actb2/116730197 [ACTB_G1].

[Genes]
  pik3cb (116707698): phosphatidylinositol 4,5-bisphosphate 3-kinase catalytic subunit beta isoform [K00922; EC 2.7.1.153]
  116721571: phosphatidylinositol 4,5-bisphosphate 3-kinase catalytic subunit alpha isoform [K00922; EC 2.7.1.153]
  116725670: phosphatidylinositol 4,5-bisphosphate 3-kinase catalytic subunit alpha isoform-like [K00922; EC 2.7.1.153]
  116726004: phosphatidylinositol 4,5-bisphosphate 3-kinase catalytic subunit delta isoform-like [K00922; EC 2.7.1.153]
  116726019: phosphatidylinositol 4,5-bisphosphate 3-kinase catalytic subunit delta isoform-like isoform X1 [K00922; EC 2.7.1.153]
  116732481: phosphatidylinositol 4,5-bisphosphate 3-kinase catalytic subunit alpha isoform-like isoform X1 [K00922; EC 2.7.1.153]
  dnm3b (116721127): dynamin-3-like [K01528; EC 3.6.5.5]
  dnm1a (116724906): dynamin-1 isoform X1 [K01528; EC 3.6.5.5]
  dnm3a (116726212): dynamin-3 isoform X1 [K01528; EC 3.6.5.5]
  ctnnb1 (116715661): catenin beta-1 isoform X1 [K02105]
  116731154: catenin beta 1 [K02105]
  116721141: phosphatidylinositol 3-kinase regulatory subunit gamma-like isoform X1 [K02649]
  pik3r2 (116721196): phosphatidylinositol 3-kinase regulatory subunit gamma-like isoform X1 [K02649]
  pik3r1 (116724004): phosphatidylinositol 3-kinase regulatory subunit alpha isoform X1 [K02649]
  116725368: phosphatidylinositol 3-kinase regulatory subunit gamma-like isoform X1 [K02649]
  116725779: phosphatidylinositol 3-kinase regulatory subunit gamma-like isoform X1 [K02649]
  116729846: phosphatidylinositol 3-kinase regulatory subunit alpha-like isoform X1 [K02649]
  116727627: ras-related C3 botulinum toxin substrate 1-like [K04392]
  116727628: ras-related C3 botulinum toxin substrate 1-like [K04392]
  116727629: ras-related C3 botulinum toxin substrate 1-like [K04392]
  116727630: ras-related C3 botulinum toxin substrate 1-like [K04392]
  rac1b (116735310): ras-related C3 botulinum toxin substrate 1 [K04392]
  116710286: cell division control protein 42 homolog [K04393]
  cdc42l (116717718): cell division control protein 42 homolog [K04393]
  116731340: cell division control protein 42 homolog [K04393]
  116733855: cell division control protein 42 homolog [K04393]
  116734805: cell division control protein 42 homolog isoform X1 [K04393]
  crkl (116724304): crk-like protein [K04438]
  116728498: C-crk adapter molecule crk [K04438]
  crk (116737332): adapter molecule crk [K04438]
  116710292: transforming protein RhoA [K04513]
  116721484: rho-related GTP-binding protein RhoA-C [K04513]
  rhoab (116721661): rho-related GTP-binding protein RhoA-B-like [K04513]
  116722123: rho-related GTP-binding protein RhoA-D [K04513]
  116722128: transforming protein RhoA-like [K04513]
  clta (116719896): clathrin light chain A isoform X1 [K04644]
  cltb (116714351): clathrin light chain B isoform X1 [K04645]
  cltca (116727980): clathrin heavy chain 1-like isoform X1 [K04646]
  cltcl1 (116729097): clathrin heavy chain 1-like isoform X1 [K04646]
  116737363: clathrin heavy chain 1 isoform X1 [K04646]
  cbl (116708259): E3 ubiquitin-protein ligase CBL [K04707; EC 2.3.2.27]
  116728232: E3 ubiquitin-protein ligase CBL-like [K04707; EC 2.3.2.27]
  met (116709506): hepatocyte growth factor receptor isoform X1 [K05099; EC 2.7.10.1]
  116712570: EP-cadherin-like [K05689]
  116712572: B-cadherin-like isoform X1 [K05689]
  116712573: cadherin-1-like [K05689]
  116712576: B-cadherin-like [K05689]
  116725087: cadherin-1-like [K05689]
  ctnna1 (116714031): catenin alpha-1 [K05691]
  ctnna2 (116719600): catenin alpha-2 isoform X1 [K05691]
  actb1 (116719700): actin, cytoplasmic 2 [K05692]
  116730197: actin, cytoplasmic 3-like [K05692]
  actb2 (116735266): actin, cytoplasmic 1 [K05692]
  116713212: vinculin [K05700]
  116727171: vinculin [K05700]
  116710147: proto-oncogene tyrosine-protein kinase Src isoform X1 [K05704; EC 2.7.10.2]
  src (116717398): proto-oncogene tyrosine-protein kinase Src-like isoform X1 [K05704; EC 2.7.10.2]
  116718246: fibronectin-like isoform X1 [K05717]
  fn1a (116722921): fibronectin-like [K05717]
  itgb1a (116711638): integrin beta-1 isoform X1 [K05719]
  bcar1 (116708852): breast cancer anti-estrogen resistance 1 [K05726]
  wasf2 (116731470): wiskott-Aldrich syndrome protein family member 2 [K05748]
  wasf1 (116734080): wiskott-Aldrich syndrome protein family member 1 isoform X1 [K05753]
  116722099: actin-related protein 2/3 complex subunit 5-like [K05754]
  arpc5b (116725678): actin-related protein 2/3 complex subunit 5 [K05754]
  arpc4l (116710023): actin-related protein 2/3 complex subunit 4 [K05755]
  arpc4 (116711144): actin-related protein 2/3 complex subunit 4-like [K05755]
  arpc3 (116725090): actin-related protein 2/3 complex subunit 3 [K05756]
  arpc1b (116719658): actin-related protein 2/3 complex subunit 1B-B-like [K05757]
  arpc1a (116719659): actin-related protein 2/3 complex subunit 1A [K05757]
  116735424: actin-related protein 2/3 complex subunit 1A-A-like isoform X1 [K05757]
  arpc2 (116716062): actin-related protein 2/3 complex subunit 2 [K05758]
  pxn (116710451): paxillin [K05760]
  116729323: paxillin [K05760]
  cttn (116718893): src substrate cortactin isoform X1 [K06106]
  hcls1 (116736917): src substrate cortactin-like [K06106]
  ilk (116707863): integrin-linked protein kinase [K06272; EC 2.7.11.1]
  ilk (116727825): integrin-linked protein kinase-like [K06272; EC 2.7.11.1]
  cav1 (116709559): caveolin-1 [K06278]
  shc1 (116716789): SHC-transforming protein 1 [K06279]
  116712897: integrin alpha-5-like [K06484]
  itga5 (116716691): integrin alpha-5-like [K06484]
  116716709: integrin alpha-5-like [K06484]
  116716712: LOW QUALITY PROTEIN: integrin alpha-5-like [K06484]
  gab1 (116719778): GRB2-associated-binding protein 1 [K09593]
  116732462: GRB2-associated-binding protein 1 [K09593]
  elmo1 (116731956): engulfment and cell motility protein 1 [K12366]
  cav2 (116709598): caveolin-2 isoform X1 [K12958]
  116710253: caveolin-2-like [K12958]
  cav4a (116711114): caveolin-2-like [K12958]
  cav4b (116720553): caveolin-2-like isoform X1 [K12958]
  cav3 (116711027): caveolin-3 [K12959]
  dock1 (116726931): dedicator of cytokinesis protein 1 isoform X1 [K13708]
  116716650: mitotic spindle assembly checkpoint protein MAD2B-like [K13728]
  mad2l2 (116724907): mitotic spindle assembly checkpoint protein MAD2B [K13728]
  arhgap10 (116719636): rho GTPase-activating protein 10 [K13736]
  cd2ap (116734055): CD2-associated protein isoform X1 [K13738]
  arhgef26 (116708187): rho guanine nucleotide exchange factor 26 [K13744]
  septin6 (116714187): septin-6 isoform X1 [K16939]
  septin2 (116721600): septin-2B isoform X1 [K16942]
  zgc:63587 (116729214): septin-2 [K16942]
  actr2b (116713843): actin-related protein 2 [K17260]
  116732550: actin-related protein 2-like [K17260]
  shc2 (116726316): SHC-transforming protein 2 [K17447]
  shc3 (116724009): SHC-transforming protein 3 [K17448]
  shc4 (116719254): SHC-transforming protein 4 [K17449]
  actr3b (116711593): actin-related protein 3B-like isoform X1 [K18584]
  116716089: actin-related protein 3 [K18584]
  116723131: actin-related protein 3-B [K18584]
  elmo2 (116709729): engulfment and cell motility protein 2 [K18985]
  elmo3 (116708458): engulfment and cell motility protein 3 [K19241]
  dnm2b (116719785): dynamin-2-like isoform X1 [K23484; EC 3.6.5.5]
  dnm2a (116734981): dynamin-2 isoform X1 [K23484; EC 3.6.5.5]
  wasla (116709745): neural Wiskott-Aldrich syndrome protein isoform X1 [K23612]
  116711141: wiskott-Aldrich syndrome protein-like isoform X1 [K23612]
  116736418: neural Wiskott-Aldrich syndrome protein-like isoform X1 [K23612]
